Chloroalkane and chloroalkene degradation in Debaryomyces hansenii (strain ATCC 36239 / CBS 767 / JCM 1990 / NBRC 0083 / IGC 2968)
Subsystem of Path2Models BMID000000141580, a genome-scale metabolic model of Debaryomyces hansenii (strain ATCC 36239 / CBS 767 / JCM 1990 / NBRC 0083 / IGC 2968). It holds 5 reactions and 7 genes.
The model assigns no subsystems; reactions are grouped by the KEGG pathway of their KEGG reaction, so a group may be only a fragment of its pathway. Arrows are two-way because the pipeline did not curate directions.

reaction | equation | compartment | EC | gene rule | PMID
trans-3-Chloro-2-propene-1-ol:NAD+ oxidoreductase | H(+) + NADH(2-) + trans-3-Chloroallyl aldehyde <-> 3-chloroprop-2-en-1-ol + NAD(+) | intracellular | 1.1.1.1 | DEHA2C00880g or ADH2 or FDH3 or ADH1 | -
cis-3-chloro-2-propene-1-ol:NAD+ oxidoreductase | H(+) + NADH(2-) + cis-3-Chloroallyl aldehyde <-> cis-3-chloroprop-2-en-1-ol + NAD(+) | intracellular | 1.1.1.1 | DEHA2C00880g or ADH2 or FDH3 or ADH1 | -
Chloroacetaldehyde:NAD+ oxidoreductase | 2 H(+) + NADH(2-) + chloroacetate <-> chloroacetaldehyde + H2O + NAD(+) | intracellular | 1.2.1.-, 1.2.1.3 | DEHA2C01562g or DEHA2F00792g or ALD5 | -
R05237 | H2O + trans-3-Chloroallyl aldehyde <-> 2 H(+) + 3-chloroacrylate | intracellular | 1.2.1.3 | DEHA2C01562g or DEHA2F00792g or ALD5 | -
R05238 | H2O + cis-3-Chloroallyl aldehyde <-> 2 H(+) + cis-3-Chloroacrylic acid | intracellular | 1.2.1.3 | DEHA2C01562g or DEHA2F00792g or ALD5 | -

Genes: DEHA2C00880g, ADH2, FDH3, ADH1, DEHA2C01562g, DEHA2F00792g, ALD5